L-methionine biosynthesis via de novo pathway in Echidnella lutea

Class: Amino-acid biosynthesis. Proteins placed by automatic annotation (unreviewed entries).

Sub-pathway: L-homocysteine from O-succinyl-L-homoserine
Step 1 of 1. Genes: metZ (SAMN05421640_3281, A0A239LJG8)
  O-succinyl-L-homoserine + hydrogen sulfide = L-homocysteine + succinate [RHEA:27826]

Sub-pathway: L-homoserine from L-aspartate
Step 1 of 3: aspartate kinase (EC 2.7.2.4). Genes: SAMN05421640_2240 (A0A239JLI6)
  L-aspartate + ATP = 4-phospho-L-aspartate + ADP [RHEA:23776]
Step 1 of 3: aspartate kinase (EC 2.7.2.4); homoserine dehydrogenase (EC 1.1.1.3). Genes: SAMN05421640_3377 (A0A239LNZ5)
  L-aspartate + ATP = 4-phospho-L-aspartate + ADP [RHEA:23776]
  L-homoserine + NAD(+) = L-aspartate 4-semialdehyde + NADH + H(+) [RHEA:15757]
  L-homoserine + NADP(+) = L-aspartate 4-semialdehyde + NADPH + H(+) [RHEA:15761]
Step 2 of 3: aspartate-semialdehyde dehydrogenase (EC 1.2.1.11). Genes: asd (SAMN05421640_0611, A0A239FDW4)
  L-aspartate 4-semialdehyde + phosphate + NADP(+) = 4-phospho-L-aspartate + NADPH + H(+) [RHEA:24284]

Sub-pathway: L-methionine from L-homocysteine (MetH route)
Step 1 of 1: methionine synthase (EC 2.1.1.13). Genes: SAMN05421640_3728 (A0A239M9A2)
  (6S)-5-methyl-5,6,7,8-tetrahydrofolate + L-homocysteine = (6S)-5,6,7,8-tetrahydrofolate + L-methionine [RHEA:11172]

Sub-pathway: O-acetyl-L-homoserine from L-homoserine
Step 1 of 1: homoserine O-acetyltransferase (EC 2.3.1.31). Genes: metXA (SAMN05421640_2862, A0A239KQX4)
  L-homoserine + acetyl-CoA = O-acetyl-L-homoserine + CoA [RHEA:13701]

Not placed at a step:
Other members. Genes: SAMN05421640_2863 (A0A239KUA2)
